Regulon: 676784714 targets
Species: Sisymbrium irio
Database: PlantRegMap
Method: promoter scan with the factor's binding motif, no further support

Genes with the motif in their promoter (338):
676695724, 676696390, 676697312, 676697366, 676697372, 676697516, 676698148, 676698172, 676698384, 676698532, 676698680, 676698912, 676699256, 676699388, 676699458, 676699576, 676699782, 676700174, 676700702, 676700812, 676700888, 676701336, 676701474, 676701972, 676702270,
676702978, 676703134, 676703222, 676703412, 676703700, 676703802, 676704002, 676704126, 676704534, 676704866, 676705306, 676705332, 676705388, 676705424, 676705990, 676706196, 676706574, 676707052, 676707120, 676707738, 676707752, 676707948, 676708230, 676708314, 676708504,
676708608, 676708626, 676708654, 676708660, 676708724, 676709688, 676709954, 676710558, 676710580, 676710730, 676711276, 676711976, 676712050, 676712376, 676712378, 676712774, 676713318, 676713534, 676713670, 676713750, 676714158, 676714390, 676714904, 676715312, 676715592,
676715862, 676716068, 676716358, 676717140, 676717244, 676717350, 676717508, 676717556, 676717616, 676718554, 676718566, 676718604, 676718610, 676719042, 676719098, 676719116, 676719214, 676719596, 676719756, 676720264, 676720384, 676720696, 676721826, 676721836, 676722072,
676722352, 676722492, 676722600, 676722898, 676723320, 676723404, 676723668, 676723802, 676723838, 676724164, 676724938, 676724976, 676725104, 676725712, 676726334, 676726336, 676726712, 676726894, 676726896, 676727088, 676727698, 676727764, 676728110, 676729134, 676729542,
676730114, 676730230, 676730288, 676730440, 676731056, 676731218, 676731434, 676731548, 676731550, 676731658, 676732074, 676732372, 676733572, 676733624, 676733972, 676734040, 676734514, 676735242, 676735252, 676735520, 676735630, 676736004, 676736016, 676736224, 676737062,
676737916, 676738918, 676739838, 676740028, 676740096, 676741212, 676741222, 676741234, 676741332, 676742612, 676743184, 676743606, 676743608, 676744112, 676744262, 676745180, 676745196, 676746138, 676746140, 676746242, 676746580, 676747528, 676747554, 676747788, 676747790,
676748148, 676748514, 676749250, 676749430, 676749526, 676749706, 676749708, 676749944, 676749994, 676750128, 676750354, 676751188, 676751514, 676752586, 676752698, 676752784, 676753312, 676753550, 676754646, 676754798, 676754834, 676755174, 676755430, 676755512, 676755524,
676755666, 676756966, 676757460, 676757652, 676757676, 676757814, 676757962, 676758254, 676758346, 676759606, 676759920, 676760214, 676760378, 676760498, 676760736, 676760822, 676760824, 676761070, 676761324, 676761550, 676761636, 676761994, 676762306, 676762334, 676762396,
676763482, 676763520, 676763664, 676763726, 676763920, 676764680, 676765172, 676765228, 676765296, 676766586, 676766606, 676767310, 676767336, 676767408, 676768056, 676768078, 676768228, 676768272, 676768888, 676768966, 676768994, 676769204, 676769206, 676769570, 676769710,
676769856, 676769872, 676769930, 676770338, 676771236, 676771728, 676771774, 676772320, 676772608, 676773018, 676773330, 676774490, 676774660, 676774918, 676775114, 676775288, 676775326, 676775474, 676775554, 676775942, 676776146, 676776396, 676776522, 676777548, 676778068,
676778070, 676778072, 676778074, 676778812, 676779860, 676780024, 676780026, 676780068, 676780198, 676781108, 676781342, 676781344, 676781436, 676781616, 676781860, 676782312, 676782376, 676782550, 676782674, 676782884, 676783040, 676783092, 676783138, 676783672, 676783986,
676784912, 676785040, 676785782, 676785794, 676786166, 676786224, 676786364, 676786400, 676786686, 676786854, 676786998, 676787906, 676788164, 676788268, 676788692, 676788718, 676789360, 676789964, 676790476, 676791412, 676791448, 676791452, 676791476, 676791740, 676792100,
676792508, 676792586, 676792588, 676792710, 676793086, 676793210, 676793250, 676793312, 676793426, 676793582, 676794170, 676794858, 676794970
